A KEGG organism pathway
Organism: Myotis myotis (greater mouse-eared bat) (Eukaryotes > Animals > Mammals > Chiroptera)
Derived from the reference map by orthology, which does not show that the pathway is active here.

## Reactions
OPC8-CoA => trans-2-Enoyl-OPC8-CoA. OPC8-CoA + FAD <=> trans-2-Enoyl-OPC8-CoA + FADH2 (R07888, EC 1.3.3.6). Catalysed by acyl-CoA oxidase: ACOX3 (118666083), ACOX1 (118671140).
3-Oxo-OPC8-CoA => OPC6-CoA. OPC6-CoA + Acetyl-CoA <=> CoA + 3-Oxo-OPC8-CoA (R07891, EC 2.3.1.16). Catalysed by acetyl-CoA acyltransferase 1: ACAA1 (118668343).
OPC6-CoA => trans-2-Enoyl-OPC6-CoA. OPC6-CoA + FAD <=> trans-2-Enoyl-OPC6-CoA + FADH2 (R07892, EC 1.3.3.6). Catalysed by acyl-CoA oxidase: ACOX3, ACOX1.
3-Oxo-OPC6-CoA => OPC4-CoA. OPC4-CoA + Acetyl-CoA <=> CoA + 3-Oxo-OPC6-CoA (R07895, EC 2.3.1.16). Catalysed by acetyl-CoA acyltransferase 1: ACAA1.
OPC4-CoA => trans-2-Enoyl-OPC4-CoA. OPC4-CoA + FAD <=> trans-2-Enoyl-OPC4-CoA + FADH2 (R07896, EC 1.3.3.6). Catalysed by acyl-CoA oxidase: ACOX3, ACOX1.
3-Oxo-OPC4-CoA => (+)-7-Isojasmonic acid CoA. (+)-7-Isojasmonic acid CoA + Acetyl-CoA <=> CoA + 3-Oxo-OPC4-CoA (R07899, EC 2.3.1.16). Catalysed by acetyl-CoA acyltransferase 1: ACAA1.
(9Z,12Z,15Z)-Octadecatrienoic acid => Stearidonic acid. (9Z,12Z,15Z)-Octadecatrienoic acid + Reduced acceptor + Oxygen <=> Stearidonic acid + Acceptor + 2 H2O (R07861, EC 1.14.19.-). Catalysed by acyl-CoA 6-desaturase (Delta-6 desaturase): FADS2 (118649000).
Phosphatidylcholine => (9Z,12Z,15Z)-Octadecatrienoic acid. Phosphatidylcholine + H2O <=> 1-Acyl-sn-glycero-3-phosphocholine + (9Z,12Z,15Z)-Octadecatrienoic acid (R07859, EC 3.1.1.4). Catalysed by secretory phospholipase A2: 118656904, PLA2G12B (118670137), PLA2G12A (118673046), PLA2G5 (118675262), 118676459, 118676956, 118676957, PLA2G2E (118676958), PLA2G2F (118677070), PLA2G2D (118677115), PLA2G2C (118677245), PLA2G1B (118678152), PLA2G3 (118678259); phospholipase B1, membrane-associated: PLB1 (118669149); cytosolic phospholipase A2: PLA2G4B (118650182), PLA2G4E (118650204), PLA2G4F (118650220), PLA2G4D (118664483), PLA2G4A (118673123); calcium-independent phospholipase A2: PLA2G6 (118651011); HRAS-like suppressor 3: PLAAT3 (118665390).
Phosphatidylcholine => (9Z,12Z,15Z)-Octadecatrienoic acid. Phosphatidylcholine + H2O <=> 2-Acyl-sn-glycero-3-phosphocholine + (9Z,12Z,15Z)-Octadecatrienoic acid (R07860, EC 3.1.1.32). Catalysed by HRAS-like suppressor 3: PLAAT3.

The pathway described above: alpha-Linolenic acid metabolism - Myotis myotis (greater mouse-eared bat)
KEGG pathway mmyo00592
Class: Metabolism > Lipid metabolism
